L-tryptophan biosynthesis in Helicobacter winghamensis

Class: Amino-acid biosynthesis. Proteins placed by automatic annotation (unreviewed entries).

Sub-pathway: L-tryptophan from chorismate
Step 2 of 5: anthranilate phosphoribosyltransferase (EC 2.4.2.18). Genes: trpD (BCM31_05530, A0A2N3PHA7)
  N-(5-phospho-beta-D-ribosyl)anthranilate + diphosphate = 5-phospho-alpha-D-ribose 1-diphosphate + anthranilate [RHEA:11768]
Step 4 of 5: indole-3-glycerol-phosphate synthase (EC 4.1.1.48). Genes: BCM31_02115 (A0A2N3PIM8)
  1-(2-carboxyphenylamino)-1-deoxy-D-ribulose 5-phosphate + H(+) = (1S,2R)-1-C-(indol-3-yl)glycerol 3-phosphate + CO2 + H2O [RHEA:23476]
Step 4 of 5: indole-3-glycerol-phosphate synthase (EC 4.1.1.48); phosphoribosylanthranilate isomerase (EC 5.3.1.24). Genes: trpF (BCM31_05525, A0A2N3PHB9)
  1-(2-carboxyphenylamino)-1-deoxy-D-ribulose 5-phosphate + H(+) = (1S,2R)-1-C-(indol-3-yl)glycerol 3-phosphate + CO2 + H2O [RHEA:23476]
  N-(5-phospho-beta-D-ribosyl)anthranilate = 1-(2-carboxyphenylamino)-1-deoxy-D-ribulose 5-phosphate [RHEA:21540]
Step 5 of 5: tryptophan synthase (EC 4.2.1.20). Genes: trpA (BCM31_05545, A0A2N3PHA1), trpB (BCM31_05540, A0A2N3PHA3), trpB (BCM31_06765, A0A2N3PJJ7)
  (1S,2R)-1-C-(indol-3-yl)glycerol 3-phosphate + L-serine = D-glyceraldehyde 3-phosphate + L-tryptophan + H2O [RHEA:10532]
